EMBL GEMs Thiothrix lacustris DSM 21227: Valine, leucine, and isoleucine metabolism
Organism: Thiothrix lacustris DSM 21227
15 reactions and 13 genes.
The model file names no subsystems; reactions are grouped by the subsystem or pathway that their identifiers have in BiGG, VMH, KEGG or MetaCyc, so a group may be only a fragment of its pathway.

1. Acetolactate synthase, EC 2.2.1.6
   H+ + 2 Pyruvate → (S)-2-Acetolactate + CO2  (cytosol)
   Genes: WP_028488024.1 or (WP_028487865.1 and WP_028487866.1)

2. Ketol-acid reductoisomerase (2,3-dihydroxy-3-methylbutanoate), EC 1.1.1.86
   (R)-2,3-Dihydroxy-3-methylbutanoate + NADP+ ⇌ (S)-2-Acetolactate + H+ + NADPH  (cytosol)
   Genes: WP_028487867.1

3. Dihydroxy-acid dehydratase (2,3-dihydroxy-3-methylbutanoate), EC 4.2.1.9
   (R)-2,3-Dihydroxy-3-methylbutanoate → 3-Methyl-2-oxobutanoate + H2O  (cytosol)
   Genes: WP_028488534.1

4. 2-isopropylmalate synthase, EC 2.3.3.13
   3-Methyl-2-oxobutanoate + Acetyl-CoA + H2O → 3-Carboxy-3-hydroxy-4-methylpentanoate + CoA + H+  (cytosol)
   Genes: WP_028488323.1 or WP_028489432.1

5. 2-isopropylmalate hydratase, EC 4.2.1.33
   2-Isopropylmaleate + H2O ⇌ 3-Carboxy-3-hydroxy-4-methylpentanoate  (cytosol)
   Genes: WP_028490013.1 and WP_028490014.1

6. Valine transaminase, EC 2.6.1.6
   2-Oxoglutarate + L-Valine ⇌ 3-Methyl-2-oxobutanoate + L-Glutamate  (cytosol)
   Genes: WP_028489329.1

7. Isoleucine transaminase, EC 2.6.1.42
   2-Oxoglutarate + L-Isoleucine ⇌ (S)-3-Methyl-2-oxopentanoate + L-Glutamate  (cytosol)
   Genes: WP_028489329.1

8. Leucine transaminase (irreversible), EC 2.6.1.67
   4-Methyl-2-oxopentanoate + L-Glutamate → 2-Oxoglutarate + L-Leucine  (cytosol)
   Genes: WP_028489329.1

9. 3-isopropylmalate dehydrogenase, EC 1.1.1.85
   3-Carboxy-2-hydroxy-4-methylpentanoate + NAD+ → 3-Carboxy-4-methyl-2-oxopentanoate + H+ + NADH  (cytosol)
   Genes: WP_038141391.1 or WP_038141754.1

10. 2-Oxo-4-methyl-3-carboxypentanoate decarboxylation, EC 1.1.1.85
   3-Carboxy-4-methyl-2-oxopentanoate + H+ → 4-Methyl-2-oxopentanoate + CO2  (cytosol)
   Genes: none (spontaneous)

11. 3-isopropylmalate dehydratase, EC 4.2.1.33
   3-Carboxy-2-hydroxy-4-methylpentanoate ⇌ 2-Isopropylmaleate + H2O  (cytosol)
   Genes: WP_028490013.1 and WP_028490014.1

12. L-threonine deaminase, EC 4.3.1.19
   L-Threonine → 2-Oxobutanoate + Ammonium  (cytosol)
   Genes: WP_028488342.1

13. 2-aceto-2-hydroxybutanoate synthase, EC 2.2.1.6
   2-Oxobutanoate + H+ + Pyruvate → (S)-2-Aceto-2-hydroxybutanoate + CO2  (cytosol)
   Genes: WP_028487865.1 and WP_028487866.1

14. Ketol-acid reductoisomerase (2-Acetolactate), EC 1.1.1.86
   (S)-2-Aceto-2-hydroxybutanoate + H+ + NADPH ⇌ (R)-2,3-Dihydroxy-3-methylpentanoate + NADP+  (cytosol)
   Genes: WP_028487867.1

15. Dihydroxy-acid dehydratase (2,3-dihydroxy-3-methylpentanoate), EC 4.2.1.9
   (R)-2,3-Dihydroxy-3-methylpentanoate → (S)-3-Methyl-2-oxopentanoate + H2O  (cytosol)
   Genes: WP_028488534.1